# Vesicle trafficking > Golgi-ER retrograde trafficking > Coat protein I (COPI) coatomer machinery > coat protein complex > subunit beta2

Organism: Hordeum vulgare
Source: MapMan bin assignment (PLAZA 5.0)

Genes assigned to this bin (2):
- Horvu_MOREX_6H01G243600
- Horvu_MOREX_7H01G091000

Identifier: 22.2.1.1.2
Parent bin: Vesicle trafficking > Golgi-ER retrograde trafficking > Coat protein I (COPI) coatomer machinery > coat protein complex
